ABH and Lewis epitopes biosynthesis from type 1 precursor disaccharide in Chordaria linearis
Subsystem of phaeogem Chordaria linearis, a genome-scale metabolic model of Chordaria linearis. It holds 6 reactions and 3 genes.

1. (Lea)-dependent (alpha-3/4)-fucosyltransferase (2.4.1.65-RXN)
   GDP-β-L-fucose + a type 1 histo-blood group antigen precursor disaccharide → a Lewis a epitope + GDP + H+  (cytosol)
   Genes: C_linearis_contig33_8666_1

2. RXN-18234
   GDP-β-L-fucose + a type 1 histo-blood group antigen precursor disaccharide → an H type 1 histo-blood group antigen + GDP + H+  (cytosol)
   Genes: (C_linearis_contig23_5921_1) or (C_linearis_contig45_10904_1)

3. RXN-18252
   GDP-β-L-fucose + an H type 1 histo-blood group antigen → a Lewis b epitope + GDP + H+  (cytosol)
   Genes: C_linearis_contig33_8666_1

4. RXN-18246
   GDP-β-L-fucose + a B type 1 histo-blood group antigen → a B (Lewis b) histo-blood group epitope + GDP + H+  (cytosol)
   Genes: C_linearis_contig33_8666_1

5. RXN-18247
   GDP-β-L-fucose + an A type 1 histo-blood group antigen → an N-acetyl-α-D-galactosaminyl-(1,3)[α-L-fucosyl-(1,2)]-β-D-galactosyl-(1,3)-[α-L-fucosyl-(1,4)]-N-acetyl-β-D-glucosamine-(1→protein] + GDP + H+  (cytosol)
   Genes: C_linearis_contig33_8666_1

6. RXN-18257
   GDP-β-L-fucose + an N-acetyl-α-neuraminyl-(2→3)-β-D-galactosyl-(1→3)-N-acetyl-β-D-glucosaminyl-R → a sialyl-Lewis a epitope + H+ + GDP  (cytosol)
   Genes: C_linearis_contig33_8666_1